# D-Amino acid metabolism - Thermomicrobium roseum
KEGG pathway tro00470
Organism: Thermomicrobium roseum (Prokaryotes > Bacteria > Thermomicrobiota > Thermomicrobium)
Derived from the reference map by orthology, which does not show that the pathway is active here.
Only part of this genome's gene assignments is listed here.
Class: Metabolism > Metabolism of other amino acids

[Reactions]
* L-Alanine <=> D-Alanine (R00401, EC 5.1.1.1). Catalysed by alanine racemase: alr (trd_A0156).
* D-Alanine => D-Alanyl-D-alanine. ATP + 2 D-Alanine <=> ADP + Orthophosphate + D-Alanyl-D-alanine (R01150, EC 6.3.2.4). Catalysed by D-alanine-D-alanine ligase: trd_0065.
* L-Aspartate <=> D-Aspartate (R00491, EC 5.1.1.13). Catalysed by aspartate racemase: murI (trd_1098).
* D-Glutamine => D-Glutamate. D-Glutamine + H2O <=> D-Glutamate + Ammonia (R01579, EC 3.5.1.2). Catalysed by phosphoribosylformylglycinamidine synthase subunit PurQ / glutaminase: purQ (trd_0748).
* D-Glutamate => UDP-N-acetylmuramoyl-L-alanyl-D-glutamate. ATP + UDP-N-acetylmuramoyl-L-alanine + D-Glutamate <=> ADP + Orthophosphate + UDP-N-acetylmuramoyl-L-alanyl-D-glutamate (R02783, EC 6.3.2.9). Catalysed by UDP-N-acetylmuramoylalanine--D-glutamate ligase: murD (trd_0061).
* D-Cysteine => Pyruvate. D-Cysteine + H2O <=> Hydrogen sulfide + Ammonia + Pyruvate (R01874, EC 4.4.1.15). Catalysed by D-cysteine desulfhydrase: trd_1612.
* L-Proline <=> D-Proline (R01255, EC 5.1.1.4). Catalysed by proline racemase: trd_A0162.
* meso-2,6-Diaminoheptanedioate => L-Lysine. meso-2,6-Diaminoheptanedioate <=> L-Lysine + CO2 (R00451, EC 4.1.1.20). Catalysed by diaminopimelate decarboxylase: lysA (trd_1714).
